A KEGG organism pathway
Organism: Cycloclasticus zancles (Prokaryotes > Bacteria > other Gammaproteobacteria > Cycloclasticus)
Genes are placed on KEGG's reference pathway by orthology. The organism may not use every step.

Reactions:
Limonene-1,2-epoxide => Limonene-1,2-diol. Limonene-1,2-epoxide + H2O <=> Limonene-1,2-diol (R05784, EC 3.3.2.8). Catalysed by limonene-1,2-epoxide hydrolase: CYCME_0663.
(4S)-Limonene-1,2-epoxide => (1R,2R,4S)-Limonene-1,2-diol. (4S)-Limonene-1,2-epoxide + H2O <=> (1R,2R,4S)-Limonene-1,2-diol (R09387, EC 3.3.2.8). Catalysed by limonene-1,2-epoxide hydrolase: CYCME_0663.

The pathway described above: Limonene and pinene degradation - Cycloclasticus zancles
KEGG pathway cza00903
Class: Metabolism > Metabolism of terpenoids and polyketides
